RNA polymerase in Megasphaera elsdenii DSM 20460

Genome GCF_003010495.1 (Negativicutes); 9 of 16 orthologous groups present.

- RpoA, DNA-directed RNA polymerase, alpha subunit/40 kD subunit (COG0202): C6362_RS05590 (WP_014015762.1, 326 aa)
- RpoB, DNA-directed RNA polymerase, beta subunit/140 kD subunit (COG0085): C6362_RS05400 (WP_027895364.1, 1253 aa)
- RpoC, DNA-directed RNA polymerase, beta' subunit/160 kD subunit (COG0086): C6362_RS05405 (WP_014015728.1, 1418 aa)
- RpoD, DNA-directed RNA polymerase, sigma subunit (sigma70/sigma32) (COG0568): C6362_RS09965 (WP_027895623.1, 381 aa)
- RpoE, DNA-directed RNA polymerase specialized sigma subunit, sigma24 family (COG1595): C6362_RS00680 (WP_014016331.1, 235 aa), C6362_RS11180 (WP_230583124.1, 192 aa)
- RpoN, DNA-directed RNA polymerase specialized sigma subunit, sigma54 homolog (COG1508): C6362_RS03165 (WP_014015318.1, 425 aa), C6362_RS03685 (WP_014015410.1, 422 aa)
- RpoZ, DNA-directed RNA polymerase, subunit K/omega (COG1758): C6362_RS10395 (WP_014016712.1, 69 aa)
- FliA, DNA-directed RNA polymerase specialized sigma subunit (COG1191): C6362_RS06205 (WP_014015873.1, 211 aa)
- RPC10, DNA-directed RNA polymerase, subunit RPC12/RpoP, contains C4-type Zn-finger (COG1996): C6362_RS00945 (WP_014016282.1, 372 aa)
Not found in this genome: RpoE (COG3343), RpoEps (COG5503), RpoF (COG1460), RPB5 (COG2012), RPB7 (COG1095), RPB9 (COG1594), RPB11 (COG1761)
